XMP biosynthesis via de novo pathway in Pseudoalteromonas tunicata D2

Class: Purine metabolism. Proteins placed by automatic annotation (unreviewed entries).

Sub-pathway: XMP from IMP
Step 1 of 1: IMP dehydrogenase (EC 1.1.1.205). Genes: guaB (PTD2_12989, A4C6Y2)
  IMP + NAD(+) + H2O = XMP + NADH + H(+) [RHEA:11708]
